FMN biosynthesis in Dickeya fangzhongdai

Class: Cofactor biosynthesis. Proteins placed by automatic annotation (unreviewed entries).

Sub-pathway: FMN from riboflavin (ATP route)
Step 1 of 1: riboflavin kinase (EC 2.7.1.26); FAD synthase (EC 2.7.7.2). Genes: CVE23_19190 (A0A2K8QQW6)
  riboflavin + ATP = FMN + ADP + H(+) [RHEA:14357]
  FMN + ATP + H(+) = FAD + diphosphate [RHEA:17237]
